RNA processing
Coffea canephora, MapMan bin assignment (PLAZA 5.0)

Identifier: 16
Child terms with annotated genes: RNA processing > RNA 5'-end capping (6); RNA processing > messenger ribonucleoparticle (mRNP) export (25); RNA processing > organelle machinery (139); RNA processing > pre-mRNA splicing (158); RNA processing > RNA 3'-end processing (35); RNA processing > RNA surveillance (55); RNA processing > RNA modification (90); RNA processing > ribonuclease activities (18); RNA processing > RNA chaperone activities (4); RNA processing > mRNA sequestration (21); RNA processing > mRNA silencing (25)

RNA processing > RNA 5'-end capping (6):
Cc05_g12990 Cc05_g16390 Cc01_g16460 Cc06_g01700 Cc02_g10340 Cc10_g09490

RNA processing > messenger ribonucleoparticle (mRNP) export (25):
Cc01_g13120, Cc06_g04810, Cc02_g08650, Cc10_g04060, Cc06_g11640, Cc00_g00950, Cc00_g06110, Cc01_g07100, Cc00_g06120, Cc05_g15600, Cc06_g03350, Cc08_g00810, Cc08_g16140, Cc06_g08760, Cc07_g13450, Cc03_g02770, Cc01_g12490, Cc11_g16040, Cc02_g08170, Cc05_g12220, Cc04_g12860, Cc06_g11330, Cc01_g00330, Cc11_g03200, Cc01_g14190

RNA processing > organelle machinery (139):
- Cc00_g00150
- Cc00_g12670
- Cc00_g14830
- Cc00_g15840
- Cc00_g18860
- Cc00_g34780
- Cc00_g35320
- Cc01_g04970
- Cc01_g05800
- Cc01_g08530
- Cc01_g13440
- Cc01_g14100
- Cc01_g15920
- Cc01_g16810
- Cc01_g17990
- Cc01_g18980
- Cc01_g19470
- Cc02_g01370
- Cc02_g01750
- Cc02_g04090
- Cc02_g09190
- Cc02_g11940
- Cc02_g15440
- Cc02_g18440
- Cc02_g19560
- Cc02_g22530
- Cc02_g22830
- Cc02_g23980
- Cc02_g25020
- Cc02_g26190
- Cc02_g26580
- Cc02_g33300
- Cc02_g35140
- Cc02_g35300
- Cc02_g36890
- Cc02_g37020
- Cc02_g39170
- Cc03_g00870
- Cc03_g01480
- Cc03_g03040
- Cc03_g04810
- Cc03_g08450
- Cc03_g09390
- Cc03_g11180
- Cc03_g11200
- Cc03_g13140
- Cc03_g13360
- Cc03_g13390
- Cc03_g16010
- Cc04_g00410
- Cc04_g03450
- Cc04_g03770
- Cc04_g04530
- Cc04_g06240
- Cc04_g06350
- Cc04_g07310
- Cc04_g09230
- Cc04_g10930
- Cc04_g11810
- Cc04_g14090
- Cc04_g15200
- Cc04_g15920
- Cc04_g16690
- Cc05_g00150
- Cc05_g00360
- Cc05_g00520
- Cc05_g00550
- Cc05_g05570
- Cc05_g07980
- Cc05_g11660
- Cc05_g13020
- Cc05_g13030
- Cc05_g13790
- Cc06_g02560
- Cc06_g03530
- Cc06_g03970
- Cc06_g05980
- Cc06_g06700
- Cc06_g08590
- Cc06_g10200
- Cc06_g11150
- Cc06_g12800
- Cc06_g13040
- Cc06_g14680
- Cc06_g16990
- Cc06_g18610
- Cc06_g19460
- Cc06_g19490
- Cc06_g20550
- Cc06_g21470
- Cc06_g21620
- Cc07_g01210
- Cc07_g01540
- Cc07_g01920
- Cc07_g02650
- Cc07_g04200
- Cc07_g04610
- Cc07_g04680
- Cc07_g06840
- Cc07_g07130
- Cc07_g08670
- Cc07_g08720
- Cc07_g11500
- Cc07_g13560
- Cc07_g17550
- Cc07_g18790
- Cc08_g02420
- Cc08_g02910
- Cc08_g08580
- Cc08_g09950
- Cc09_g00240
- Cc09_g00480
- Cc09_g04150
- Cc09_g04970
- Cc09_g06110
- Cc09_g07010
- Cc09_g07030
- Cc09_g09400
- Cc09_g10710
- Cc10_g00680
- Cc10_g02340
- Cc10_g05860
- Cc10_g05960
- Cc10_g06490
- Cc10_g08260
- Cc10_g12890
- Cc10_g14690
- Cc10_g14790
- Cc11_g01830
- Cc11_g04660
- Cc11_g04820
- Cc11_g07030
- Cc11_g07090
- Cc11_g10920
- Cc11_g10960
- Cc11_g13650
- Cc11_g13990
- Cc11_g14280
- Cc11_g15360

RNA processing > pre-mRNA splicing (158):
Cc00_g02560, Cc00_g03280, Cc00_g04450, Cc00_g07500, Cc00_g08660, Cc00_g09220, Cc00_g18120, Cc00_g23360, Cc00_g23430, Cc00_g23510, Cc00_g26120, Cc00_g29200, Cc00_g29290, Cc00_g31710, Cc00_g34180, Cc00_g35330, Cc00_g35500, Cc01_g01870, Cc01_g02120, Cc01_g02150, Cc01_g07720, Cc01_g07730, Cc01_g07820, Cc01_g07870, Cc01_g09880,
Cc01_g14370, Cc01_g17260, Cc01_g17830, Cc01_g17840, Cc01_g18360, Cc01_g19630, Cc01_g19800, Cc01_g20160, Cc01_g20790, Cc01_g20840, Cc01_g20950, Cc02_g00870, Cc02_g01180, Cc02_g01350, Cc02_g01680, Cc02_g01820, Cc02_g03090, Cc02_g03400, Cc02_g04300, Cc02_g04460, Cc02_g07770, Cc02_g08600, Cc02_g08690, Cc02_g08900, Cc02_g10590,
Cc02_g10870, Cc02_g12290, Cc02_g12900, Cc02_g20050, Cc02_g23110, Cc02_g23610, Cc02_g27590, Cc02_g27700, Cc02_g28440, Cc02_g29160, Cc02_g31220, Cc02_g31230, Cc02_g33850, Cc02_g34160, Cc02_g34210, Cc02_g34830, Cc02_g35540, Cc02_g37260, Cc02_g37840, Cc02_g39690, Cc03_g02570, Cc03_g05640, Cc03_g06250, Cc03_g10110, Cc03_g11600,
Cc03_g13030, Cc03_g13840, Cc03_g15010, Cc03_g15060, Cc04_g00460, Cc04_g01120, Cc04_g02000, Cc04_g05550, Cc04_g06640, Cc04_g07910, Cc04_g11720, Cc04_g13460, Cc04_g13510, Cc04_g15020, Cc04_g16440, Cc05_g02310, Cc05_g03370, Cc05_g11170, Cc06_g03240, Cc06_g04560, Cc06_g05160, Cc06_g05170, Cc06_g06010, Cc06_g08600, Cc06_g10290,
Cc06_g12440, Cc06_g12730, Cc06_g12850, Cc06_g13140, Cc06_g17440, Cc06_g18350, Cc06_g20940, Cc06_g21350, Cc07_g08310, Cc07_g09250, Cc07_g09270, Cc07_g09390, Cc07_g12600, Cc07_g17380, Cc07_g19480, Cc07_g20660, Cc07_g21070, Cc07_g21080, Cc07_g21090, Cc07_g21110, Cc07_g21140, Cc07_g21150, Cc08_g00810, Cc08_g06520, Cc08_g07300,
Cc08_g10970, Cc08_g15760, Cc08_g15830, Cc09_g00870, Cc09_g03150, Cc09_g03900, Cc09_g04360, Cc09_g04870, Cc09_g05790, Cc09_g08070, Cc09_g09140, Cc09_g09870, Cc09_g10090, Cc10_g00170, Cc10_g01020, Cc10_g07610, Cc10_g09510, Cc10_g10620, Cc10_g12790, Cc10_g13550, Cc10_g14020, Cc10_g14060, Cc10_g14760, Cc10_g16460, Cc11_g02260,
Cc11_g05680, Cc11_g06600, Cc11_g10310, Cc11_g10620, Cc11_g11870, Cc11_g14520, Cc11_g14540, Cc11_g14610

RNA processing > RNA 3'-end processing (35):
Cc00_g06910, Cc00_g13070, Cc00_g20090, Cc01_g00100, Cc02_g02790, Cc02_g02800, Cc02_g03070, Cc02_g03860, Cc02_g11540, Cc02_g18400, Cc02_g22840, Cc02_g29630, Cc03_g00580, Cc04_g02490, Cc04_g06780, Cc04_g07080, Cc04_g09290, Cc04_g10880, Cc04_g16190, Cc05_g14910, Cc06_g00730, Cc06_g01300, Cc06_g05270, Cc06_g11780, Cc07_g14780,
Cc07_g20890, Cc08_g10980, Cc08_g12210, Cc09_g05020, Cc10_g08130, Cc10_g08140, Cc11_g04700, Cc11_g07310, Cc11_g09350, Cc11_g16180

RNA processing > RNA surveillance (55):
- Cc07_g05010
- Cc08_g14400
- Cc05_g00170
- Cc06_g06200
- Cc02_g11340
- Cc04_g13970
- Cc10_g11030
- Cc05_g12110
- Cc02_g30130
- Cc00_g20190
- Cc09_g02530
- Cc08_g14100
- Cc10_g07240
- Cc01_g08840
- Cc01_g06920
- Cc02_g24610
- Cc01_g12100
- Cc06_g15610
- Cc07_g20870
- Cc06_g21440
- Cc06_g17310
- Cc00_g10130
- Cc10_g13690
- Cc02_g38930
- Cc01_g10930
- Cc05_g14990
- Cc10_g01840
- Cc07_g01800
- Cc05_g04580
- Cc01_g08640
- Cc05_g16020
- Cc04_g07010
- Cc06_g06320
- Cc06_g17110
- Cc01_g13740
- Cc11_g10750
- Cc04_g13300
- Cc00_g00180
- Cc09_g03050
- Cc00_g18100
- Cc00_g33640
- Cc10_g13970
- Cc10_g00090
- Cc02_g23550
- Cc05_g15500
- Cc04_g10640
- Cc00_g25260
- Cc08_g11170
- Cc10_g16020
- Cc01_g11820
- Cc07_g12000
- Cc02_g37730
- Cc08_g09460
- Cc05_g07800
- Cc02_g31410

RNA processing > RNA modification (90):
Cc00_g00110 Cc00_g14200 Cc00_g21550 Cc01_g01910 Cc01_g06090 Cc01_g06100 Cc01_g06170 Cc01_g11180 Cc01_g11210 Cc01_g15060 Cc01_g19270 Cc01_g19860 Cc01_g21880 Cc01_g21920 Cc02_g01390 Cc02_g08300 Cc02_g11150 Cc02_g11450 Cc02_g12190 Cc02_g16820 Cc02_g18770 Cc02_g18820 Cc02_g19280 Cc02_g22680 Cc02_g23170
Cc02_g23190 Cc02_g23680 Cc02_g24090 Cc02_g28290 Cc02_g28310 Cc02_g31830 Cc02_g34940 Cc02_g37090 Cc02_g37770 Cc03_g00080 Cc03_g00370 Cc03_g12450 Cc04_g01640 Cc04_g02310 Cc04_g08770 Cc04_g08950 Cc04_g08960 Cc04_g12590 Cc05_g03730 Cc05_g03750 Cc05_g03770 Cc05_g07530 Cc05_g12810 Cc05_g16310 Cc06_g01570
Cc06_g01760 Cc06_g06650 Cc06_g12380 Cc06_g13780 Cc06_g17560 Cc06_g22920 Cc06_g23730 Cc07_g00010 Cc07_g00840 Cc07_g03290 Cc07_g06290 Cc07_g07740 Cc07_g10650 Cc07_g14750 Cc07_g16450 Cc07_g16490 Cc07_g18910 Cc08_g05680 Cc08_g10920 Cc08_g11340 Cc08_g11650 Cc08_g16640 Cc09_g00320 Cc09_g01940 Cc09_g05860
Cc10_g00890 Cc10_g00930 Cc10_g00980 Cc10_g01170 Cc10_g01760 Cc10_g05970 Cc10_g06370 Cc10_g07190 Cc10_g10120 Cc10_g11950 Cc11_g12930 Cc11_g12940 Cc11_g12950 Cc11_g12960 Cc11_g12970

RNA processing > ribonuclease activities (18):
Cc00_g01260, Cc00_g26020, Cc00_g26030, Cc01_g09460, Cc01_g12040, Cc01_g17240, Cc02_g16080, Cc02_g21920, Cc02_g30290, Cc03_g07390, Cc04_g01560, Cc04_g02800, Cc04_g15440, Cc06_g09890, Cc07_g19400, Cc10_g01230, Cc10_g03910, Cc11_g02990

RNA processing > RNA chaperone activities (4):
Cc02_g16400, Cc02_g21970, Cc07_g10830, Cc08_g09020

RNA processing > mRNA sequestration (21):
- Cc11_g11920
- Cc08_g10070
- Cc02_g33880
- Cc02_g18600
- Cc06_g16960
- Cc09_g01820
- Cc02_g06420
- Cc01_g16660
- Cc10_g04000
- Cc01_g14310
- Cc00_g22720
- Cc00_g12120
- Cc02_g27960
- Cc05_g07550
- Cc06_g10850
- Cc03_g06370
- Cc00_g12990
- Cc05_g13760
- Cc04_g01060
- Cc01_g17820
- Cc04_g05640

RNA processing > mRNA silencing (25):
- Cc00_g19600
- Cc00_g08920
- Cc02_g32190
- Cc02_g07420
- Cc05_g13470
- Cc07_g06390
- Cc06_g04980
- Cc10_g15960
- Cc07_g05790
- Cc08_g14140
- Cc06_g07300
- Cc06_g09120
- Cc09_g07800
- Cc04_g02180
- Cc01_g07580
- Cc00_g05920
- Cc03_g04370
- Cc02_g03280
- Cc08_g06190
- Cc06_g07320
- Cc02_g18500
- Cc04_g08880
- Cc04_g07720
- Cc08_g01490
- Cc08_g00760
